# Porphyrin metabolism - Chlamydia avium
KEGG pathway cav00860
Organism: Chlamydia avium (Prokaryotes > Bacteria > Chlamydiota > Chlamydia)
Genes are placed on KEGG's reference pathway by orthology. The organism may not use every step.
Class: Metabolism > Metabolism of cofactors and vitamins

## Heme biosynthesis, plants and bacteria, glutamate => heme (module M00121, complete in this genome)
Step 1: L-Glutamate => L-Glutamyl-tRNA(Glu). tRNA(Glu) + L-Glutamate + ATP <=> L-Glutamyl-tRNA(Glu) + Diphosphate + AMP (R05578, EC 6.1.1.17). Catalysed by glutamyl-tRNA synthetase: gltX (M832_00140).
Step 2: L-Glutamyl-tRNA(Glu) => (S)-4-Amino-5-oxopentanoate. L-Glutamyl-tRNA(Glu) + NADPH + H+ <=> (S)-4-Amino-5-oxopentanoate + tRNA(Glu) + NADP+ (R04109, EC 1.2.1.70). Catalysed by glutamyl-tRNA reductase: hemA (M832_08280).
Step 3: (S)-4-Amino-5-oxopentanoate => 5-Aminolevulinate. 5-Aminolevulinate <=> (S)-4-Amino-5-oxopentanoate (R02272, EC 5.4.3.8). Catalysed by glutamate-1-semialdehyde 2,1-aminomutase: hemL (M832_04080).
Step 4: 5-Aminolevulinate => Porphobilinogen. 2 5-Aminolevulinate <=> Porphobilinogen + 2 H2O (R00036, EC 4.2.1.24). Catalysed by porphobilinogen synthase: hemB (M832_07990).
Step 5: Porphobilinogen => Hydroxymethylbilane. 4 Porphobilinogen + H2O <=> Hydroxymethylbilane + 4 Ammonia (R00084, EC 2.5.1.61). Catalysed by hydroxymethylbilane synthase: hemC (M832_01500).
Step 6: Hydroxymethylbilane => Uroporphyrinogen III. Hydroxymethylbilane <=> Uroporphyrinogen III + H2O (R03165, EC 4.2.1.75). Catalysed by uroporphyrinogen-III synthase: M832_00550.
Step 7: Uroporphyrinogen III => Coproporphyrinogen III. Uroporphyrinogen III <=> Coproporphyrinogen III + 4 CO2 (R03197, EC 4.1.1.37). Catalysed by uroporphyrinogen decarboxylase: hemE (M832_06460).
Step 8: Coproporphyrinogen III => Protoporphyrinogen IX. Coproporphyrinogen III + 2 S-Adenosyl-L-methionine <=> Protoporphyrinogen IX + 2 CO2 + 2 L-Methionine + 2 5'-Deoxyadenosine (R06895, EC 1.3.98.3). Catalysed by oxygen-independent coproporphyrinogen III oxidase: hemN_2 (M832_06470).
Step 9: Protoporphyrinogen IX => Protoporphyrin. Protoporphyrinogen IX + 3 Oxygen <=> Protoporphyrin + 3 Hydrogen peroxide (R03222, EC 1.3.3.4). Catalysed by protoporphyrinogen/coproporphyrinogen III oxidase: hemG (M832_06480).
Step 10: Protoporphyrin => Heme. Protoporphyrin + Fe2+ <=> Heme + 2 H+ (R00310, EC 4.98.1.1). Catalysed by protoporphyrin/coproporphyrin ferrochelatase: hemH (M832_09390).

## Heme biosynthesis, bacteria, glutamyl-tRNA => coproporphyrin III => heme (module M00926, partly present)
Step 1: L-Glutamyl-tRNA(Glu) => (S)-4-Amino-5-oxopentanoate. Reaction R04109 (hemA), as in step 2 of module M00121.
Step 2: (S)-4-Amino-5-oxopentanoate => 5-Aminolevulinate. Reaction R02272 (hemL), as in step 3 of module M00121.
Step 3: 5-Aminolevulinate => Porphobilinogen. Reaction R00036 (hemB), as in step 4 of module M00121.
Step 4: Porphobilinogen => Hydroxymethylbilane. Reaction R00084 (hemC), as in step 5 of module M00121.
Step 5: Hydroxymethylbilane => Uroporphyrinogen III. Reaction R03165 (M832_00550), as in step 6 of module M00121.
Step 6: Uroporphyrinogen III => Coproporphyrinogen III. Reaction R03197 (hemE), as in step 7 of module M00121.
Step 7: Coproporphyrinogen III => Coproporphyrin III. Coproporphyrinogen III + 3 Oxygen <=> Coproporphyrin III + 3 Hydrogen peroxide (R04178, EC 1.3.3.15). Catalysed by protoporphyrinogen/coproporphyrinogen III oxidase: hemG.
Step 8: Coproporphyrin III => Fe-coproporphyrin III. Fe-coproporphyrin III + 2 H+ <=> Coproporphyrin III + Fe2+ (R11329, EC 4.99.1.9). Catalysed by protoporphyrin/coproporphyrin ferrochelatase: hemH.
Step 9: Fe-coproporphyrin III => Heme. Reaction R11522. No gene is listed for this step.

## Further reactions
- Uroporphyrinogen I => Coproporphyrinogen I. Uroporphyrinogen I <=> Coproporphyrinogen I + 4 CO2 (R04972, EC 4.1.1.37). Catalysed by uroporphyrinogen decarboxylase: hemE.

## Modules complete in this genome
- Heme biosynthesis, plants and bacteria, glutamate => heme (M00121)
